Oxidative phosphorylation in Xylaria grammica

Class: Energy metabolism. Proteins placed by automatic annotation (unreviewed entries).

Other members. Genes: EKO27_g8771 (A0A439CVW1), EKO27_g3052 (A0A439DCA7), EKO27_g1074 (A0A439DI07)
